Organism: Chara braunii
Source: MapMan bin assignment (PLAZA 5.0)

Regulatory protein (1):
CBR_g40854

Regulatory protein (1):
CBR_g39678

Regulatory ATPase (1):
CBR_g39167

Regulatory protein (1):
CBR_g19516

MapMan bin: Vesicle trafficking > post-Golgi trafficking > target membrane fusion > regulation
Identifier: 22.3.5.2
Parent bin: Vesicle trafficking > post-Golgi trafficking > target membrane fusion
Child terms with annotated genes: Vesicle trafficking > post-Golgi trafficking > target membrane fusion > regulation > regulatory protein (VPS45) (1); Vesicle trafficking > post-Golgi trafficking > target membrane fusion > regulation > regulatory protein (TMS) (1); Vesicle trafficking > post-Golgi trafficking > target membrane fusion > regulation > regulatory ATPase (NSF/SEC18) (1); Vesicle trafficking > post-Golgi trafficking > target membrane fusion > regulation > regulatory protein (alpha-SNAP/SEC17) (1)
